Organism: Ignatzschineria rhizosphaerae HR5S32, genome GCF_022655595.1 (Gammaproteobacteria); 1 of 37 orthologous groups of one pathway present.

- MltE, Lytic murein transglycosylase or regulatory protein (may contain LysM/invasin domain), includes type III secretion system proteins IagB/IpgF/YsaH (COG0741): MMG00_RS01755 (WP_242150525.1, 391 aa), MMG00_RS06640 (WP_242153166.1, 643 aa)
Not found in this genome: FlgN (COG3418), LcrH (COG6021), LcrQ (COG6030), SctA (COG6009), SctB (COG6010), SctD (COG6011), SctE (COG5613), SctF (COG6012), SctG (COG3126), SctI (COG6013), SctJ (COG4669), SctK (COG6014), SctL (COG1317), SctN (COG1157), SctO (COG6015), SctP (COG6016), SctQ (COG1886), SctR (COG4790), SctS (COG4794), SctT (COG4791), SctU (COG4792), SctV (COG4789), SctW (COG6017), SycN (COG6023), TyeA (COG6024), YlqH (COG2257), YopE (COG6025), YopH (COG5599), YopM (COG4886), YopP (COG6026), YopR (COG6028), YopT (COG6029), YscB (COG6020), YscE (COG6019), YscG (COG6018), YscX (COG6022)

Pathway or system: Type III secretion system.
